# Protein homeostasis > ubiquitin-proteasome system > ubiquitin-fold protein deconjugation > RUB deconjugation > deneddylase activities > hydrolase (UCH1/2)

Organism: Vaccinium macrocarpon
Source: MapMan bin assignment (PLAZA 5.0)

Genes assigned to this bin (1):
- vmacro02855

Identifier: 19.2.3.3.2.1
Parent bin: Protein homeostasis > ubiquitin-proteasome system > ubiquitin-fold protein deconjugation > RUB deconjugation > deneddylase activities
